7,8-dihydroneopterin triphosphate biosynthesis in Pseudonocardia ammonioxydans

Class: Cofactor biosynthesis. Proteins placed by automatic annotation (unreviewed entries).

Sub-pathway: 7,8-dihydroneopterin triphosphate from GTP
Step 1 of 1: GTP cyclohydrolase I (EC 3.5.4.16). Genes: folE (SAMN05216207_1001494, A0A1I4SKP9)
  GTP + H2O = 7,8-dihydroneopterin 3'-triphosphate + formate + H(+) [RHEA:17473]
